A KEGG organism pathway
Organism: Myotis lucifugus (little brown bat) (Eukaryotes > Animals > Mammals > Chiroptera)
Projected from a reference pathway through KEGG orthologs, so not all of it need apply to this organism.

Interactions and regulation (reference wiring, genes placed by orthology):
HTT has lost its interaction with REST.
The complex of REST + RCOR1 + SIN3A + HDAC2/HDAC1 represses expression of BDNF.
HTT has lost its interaction with the complex of CLTA/CLTC + AP2A2 group (AP2A2, AP2A1, AP2B1, AP2M1, AP2S1, 102442363 [AP2S1]) + HIP1.
HTT activates MAPK9/MAPK8/MAPK10.
MAPK9/MAPK8/MAPK10 inhibits KIF5B group (KIF5B, KIF5C, KIF5A, KLC4, KLC3, KLC2, KLC1) by phosphorylation.
HTT has lost its interaction with HIP1.
The complex of HIP1 + IFT57 + CASP8 activates CASP3.
The complex of CREB1 group (CREB1, CREB3L1, CREB3L3, CREB3, CREB3L2, CREB3L4, CREB5) + HTT + TAF4/102437556 [TAF4]/102442753 [TAF4] has lost its interaction with PPARGC1A.
PPARGC1A has lost its interaction with TFAM, NRF1/102441234 [NRF1], SOD1, SOD2 and GPX2 group (GPX2, GPX1, GPX3, GPX7, GPX5).
HTT inhibits STX1A.
The complex of HTT + TP53 induces expression of BAX and BBC3.
L-Glutamate activates GRM5, GRIN2B and GRIA1 group (GRIA1, GRIA2, GRIA3, GRIA4).
GRM5 activates GNAQ.
GNAQ activates PLCB1 group (PLCB1, PLCB2, PLCB3, PLCB4, 102432706 [PLCB]).
PLCB1 group activates D-myo-Inositol 1,4,5-trisphosphate.
DLG4 activates GRIN2B.
Calcium cation activates TGM2.
HTT inhibits SDHA/SDHD/102433653 [SDHB] and CYTB group (CYTB, 102433574 [UQCRFS1], 102423565 [CYC1], 102440900 [QCR1], 102421212 [QCR2], 102424537 [QCR6], 102427903 [QCR7], 102434005 [QCR8], 102420689 [QCR9], 102417966 [QCR10]).
HTT indirectly inhibits KCNJ10.
ERN1 activates MAP3K5.
MAP3K5 activates MAP2K7.
MAP2K7 activates MAPK9/MAPK8/MAPK10 by phosphorylation.
HTT activates MAP3K10.
HTT inhibits the complex of PSMA6 group (PSMA6, PSMA2, PSMA4, PSMA7, PSMA8, PSMA5, PSMA1, PSMA3, PSMB6, PSMB7, PSMB3, PSMB2, PSMB5, PSMB1, PSMB4) + PSMC1 group (PSMC1, PSMC4, PSMC6, PSMC3, PSMC5, PSMD2, PSMD1, PSMD3, PSMD9, PSMD12, PSMD11, PSMD6, PSMD7, PSMD13, PSMD4, PSMD14, PSMD8, ADRM1, SEM1, 102424282 [PSMC2], 102442226 [RPN13]).
MAP3K10 activates MAP2K7 by phosphorylation.
102419640 [CYC] group (102419640 [CYC], 102420929 [CYC], 102421025 [CYC], 102422013 [CYC], 102424392 [CYC], 102436841 [CYC]) activates CASP9.
CASP9 activates CASP3.
APAF1 activates CASP9.
MTOR inhibits the complex of ULK2 + ATG13 + RB1CC1 + ATG101 by phosphorylation.
AMBRA1 activates BECN1/102417876 [BECN]/102422056 [BECN] by phosphorylation.
HTT inhibits BECN1/102417876 [BECN]/102422056 [BECN].
ATG2B/ATG2A binds WIPI2/WIPI1.
RB1CC1 activates the complex of BECN1/102417876 [BECN]/102422056 [BECN] + PIK3R4 + NRBF2 + PIK3C3 + ATG14 by phosphorylation.
The complex of BECN1/102417876 [BECN]/102422056 [BECN] + PIK3R4 + NRBF2 + PIK3C3 + ATG14 activates 1-Phosphatidyl-1D-myo-inositol 3-phosphate.
1-Phosphatidyl-1D-myo-inositol 3-phosphate activates WIPI2/WIPI1.

Genes:
SDHA (102418179): succinate dehydrogenase [ubiquinone] flavoprotein subunit, mitochondrial isoform X2 [K00234; EC 1.3.5.1]
102433653: succinate dehydrogenase [ubiquinone] iron-sulfur subunit, mitochondrial [K00235; EC 1.3.5.1]
SDHD (102436578): succinate dehydrogenase [ubiquinone] cytochrome b small subunit, mitochondrial isoform X1 [K00237]
102433574: LOW QUALITY PROTEIN: cytochrome b-c1 complex subunit Rieske, mitochondrial-like [K00411; EC 7.1.1.8]
CYTB (27214826): cytochrome b [K00412]
102423565: ubiquinol-cytochrome c reductase cytochrome c1 subunit [K00413]
102440900: ubiquinol-cytochrome c reductase core subunit 1 [K00414]
102421212: ubiquinol-cytochrome c reductase core subunit 2 [K00415]
102424537: ubiquinol-cytochrome c reductase subunit 6 [K00416]
102427903: ubiquinol-cytochrome c reductase subunit 7 [K00417]
102434005: ubiquinol-cytochrome c reductase subunit 8 [K00418]
102420689: ubiquinol-cytochrome c reductase subunit 9 [K00419]
102417966: ubiquinol-cytochrome c reductase subunit 10 [K00420]
GPX2 (102420665): glutathione peroxidase 2 [K00432; EC 1.11.1.9]
GPX1 (102422558): LOW QUALITY PROTEIN: glutathione peroxidase 1 [K00432; EC 1.11.1.9]
GPX3 (102428161): glutathione peroxidase 3 [K00432; EC 1.11.1.9]
GPX7 (102431449): glutathione peroxidase 7 [K00432; EC 1.11.1.9]
GPX5 (102433640): epididymal secretory glutathione peroxidase isoform X1 [K00432; EC 1.11.1.9]
PIK3C3 (102439076): phosphatidylinositol 3-kinase catalytic subunit type 3 isoform X1 [K00914; EC 2.7.1.137]
APAF1 (102435183): apoptotic protease-activating factor 1 [K02084]
ATP8 (27214820): ATP synthase F0 subunit 8 [K02125]
ATP6 (27214795): ATP synthase F0 subunit 6 [K02126]
ATP5PB (102419408): ATP synthase F(0) complex subunit B1, mitochondrial [K02127]
102436003: F-type H+-transporting ATPase subunit b [K02127]
ATP5MC3 (102418089): ATP synthase F(0) complex subunit C3, mitochondrial isoform X2 [K02128]
ATP5MC2 (102427983): ATP synthase F(0) complex subunit C2, mitochondrial [K02128]
102432036: F-type H+-transporting ATPase subunit c [K02128]
ATP5MC1 (102433797): ATP synthase F(0) complex subunit C1, mitochondrial [K02128]
ATP5PF (102431599): ATP synthase-coupling factor 6, mitochondrial [K02131]
ATP5F1A (102435191): ATP synthase subunit alpha, mitochondrial isoform X1 [K02132]
ATP5F1B (102426717): ATP synthase subunit beta, mitochondrial [K02133; EC 7.1.2.2]
ATP5F1D (102421814): ATP synthase subunit delta, mitochondrial [K02134]
102437333: F-type H+-transporting ATPase subunit epsilon [K02135]
ATP5F1E (102443051): ATP synthase subunit epsilon, mitochondrial [K02135]
ATP5F1C (102439741): ATP synthase subunit gamma, mitochondrial isoform X3 [K02136]
ATP5PO (102426043): ATP synthase subunit O, mitochondrial [K02137]
102436161: F-type H+-transporting ATPase subunit O [K02137]
ATP5PD (102442730): ATP synthase subunit d, mitochondrial [K02138]
BAX (102417074): apoptosis regulator BAX [K02159]
CASP3 (102438419): caspase-3 isoform X3 [K02187; EC 3.4.22.56]
COX1 (27214817): cytochrome c oxidase subunit I [K02256; EC 7.1.1.9]
COX2 (27214819): cytochrome c oxidase subunit II [K02261]
COX3 (27214796): cytochrome c oxidase subunit III [K02262]
102436135: cytochrome c oxidase subunit 4 [K02263]
102442350: cytochrome c oxidase subunit 4 [K02263]
102438422: cytochrome c oxidase subunit 5a [K02264]
102442031: cytochrome c oxidase subunit 5a [K02264]
102428328: cytochrome c oxidase subunit 5b [K02265]
102419085: cytochrome c oxidase subunit 6a [K02266]
102427046: cytochrome c oxidase subunit 6a [K02266]
102423763: cytochrome c oxidase subunit 6b [K02267]
102424953: cytochrome c oxidase subunit 6b [K02267]
102436385: cytochrome c oxidase subunit 6b [K02267]
102418419: cytochrome c oxidase subunit 6c [K02268]
102422714: cytochrome c oxidase subunit 6c [K02268]
102424653: cytochrome c oxidase subunit 6c [K02268]
102421764: cytochrome c oxidase subunit 7a [K02270]
102439785: cytochrome c oxidase subunit 7a [K02270]
COX7A2L (102443151): cytochrome c oxidase subunit 7a [K02270]
102419247: cytochrome c oxidase subunit 7b [K02271]
102433141: cytochrome c oxidase subunit 7b [K02271]
102438756: cytochrome c oxidase subunit 7c [K02272]
102434465: cytochrome c oxidase subunit 8 [K02273]
PSMA1 (102425755): proteasome subunit alpha type-1 isoform X2 [K02725; EC 3.4.25.1]
PSMA2 (102430693): proteasome subunit alpha type-2 [K02726; EC 3.4.25.1]
PSMA3 (102441550): proteasome subunit alpha type-3 isoform X1 [K02727; EC 3.4.25.1]
PSMA4 (102443295): proteasome subunit alpha type-4 [K02728; EC 3.4.25.1]
PSMA5 (102433370): proteasome subunit alpha type-5 [K02729; EC 3.4.25.1]
PSMA6 (102427406): proteasome subunit alpha type-6 isoform X1 [K02730; EC 3.4.25.1]
PSMA7 (102417881): proteasome subunit alpha type-7 [K02731; EC 3.4.25.1]
PSMA8 (102437849): proteasome subunit alpha type-7-like [K02731; EC 3.4.25.1]
PSMB1 (102417682): proteasome subunit beta type-1 isoform X1 [K02732; EC 3.4.25.1]
PSMB2 (102435851): proteasome subunit beta type-2 isoform X1 [K02734; EC 3.4.25.1]
PSMB3 (102431508): proteasome subunit beta type-3 [K02735; EC 3.4.25.1]
PSMB4 (102425460): proteasome subunit beta type-4 [K02736; EC 3.4.25.1]
PSMB5 (102423217): proteasome subunit beta type-5 [K02737; EC 3.4.25.1]
PSMB6 (102418407): proteasome subunit beta type-6 [K02738; EC 3.4.25.1]
PSMB7 (102439667): proteasome subunit beta type-7 isoform X1 [K02739; EC 3.4.25.1]
POLR2A (102424372): DNA-directed RNA polymerase II subunit RPB1 [K03006; EC 2.7.7.6]
POLR2L (102427397): DNA-directed RNA polymerases I, II, and III subunit RPABC5 [K03007]
POLR2J (102439957): DNA-directed RNA polymerase II subunit RPB11 [K03008]
POLR2K (102422407): DNA-directed RNA polymerases I, II, and III subunit RPABC4 [K03009]
102428798: DNA-directed RNA polymerases I, II, and III subunit RPABC4 [K03009]
POLR2B (102434831): DNA-directed RNA polymerase II subunit RPB2 isoform X1 [K03010; EC 2.7.7.6]
102440393: DNA-directed RNA polymerase II subunit RPB3-like [K03011]
POLR2D (102441675): DNA-directed RNA polymerase II subunit RPB4 [K03012]
POLR2E (102424756): DNA-directed RNA polymerases I, II, and III subunit RPABC1 [K03013]
POLR2F (102427482): DNA-directed RNA polymerases I, II, and III subunit RPABC2 [K03014]
POLR2G (102433747): DNA-directed RNA polymerase II subunit RPB7 [K03015]
POLR2H (102441483): DNA-directed RNA polymerases I, II, and III subunit RPABC3 [K03016]
POLR2I (102441236): DNA-directed RNA polymerase II subunit RPB9 [K03017]
PSMD2 (102443262): 26S proteasome non-ATPase regulatory subunit 2 isoform X1 [K03028]
PSMD4 (102422700): 26S proteasome non-ATPase regulatory subunit 4 isoform X1 [K03029]
PSMD14 (102425716): 26S proteasome non-ATPase regulatory subunit 14 isoform X1 [K03030]
PSMD8 (102438435): 26S proteasome non-ATPase regulatory subunit 8 [K03031]
PSMD1 (102428423): 26S proteasome non-ATPase regulatory subunit 1 isoform X1 [K03032]
PSMD3 (102419646): 26S proteasome non-ATPase regulatory subunit 3 [K03033]
PSMD12 (102440708): 26S proteasome non-ATPase regulatory subunit 12 [K03035]
PSMD11 (102432769): 26S proteasome non-ATPase regulatory subunit 11 isoform X1 [K03036]
PSMD6 (102425427): 26S proteasome non-ATPase regulatory subunit 6 isoform X1 [K03037]
PSMD7 (102436883): LOW QUALITY PROTEIN: 26S proteasome non-ATPase regulatory subunit 7 [K03038]
PSMD13 (102442870): 26S proteasome non-ATPase regulatory subunit 13 [K03039]
102424282: 26S proteasome regulatory subunit T1 [K03061]
PSMC1 (102433715): 26S proteasome regulatory subunit 4 isoform X2 [K03062]
PSMC4 (102428399): 26S proteasome regulatory subunit 6B [K03063]
PSMC6 (102441448): 26S proteasome regulatory subunit 10B isoform X1 [K03064]
PSMC3 (102419406): 26S proteasome regulatory subunit 6A [K03065]
PSMC5 (102439127): LOW QUALITY PROTEIN: 26S proteasome regulatory subunit 8 [K03066]
TBP (102418215): TATA-box-binding protein isoform X2 [K03120]
TBPL1 (102422835): TATA box-binding protein-like protein 1 isoform X2 [K03120]
TBPL2 (102432460): TATA box-binding protein-like protein 2 [K03120]
TAF4 (102421326): transcription initiation factor TFIID subunit 4 [K03129]
102437556: transcription initiation factor TFIID subunit 4B [K03129]
102442753: transcription initiation factor TFIID subunit 4B-like [K03129]
ND1 (27214809): NADH dehydrogenase subunit 1 [K03878; EC 7.1.1.2]
ND2 (27214812): NADH dehydrogenase subunit 2 [K03879; EC 7.1.1.2]
ND3 (27214821): NADH dehydrogenase subunit 3 [K03880; EC 7.1.1.2]
ND4 (27214799): NADH dehydrogenase subunit 4 [K03881; EC 7.1.1.2]
ND4L (27214822): NADH dehydrogenase subunit 4L [K03882; EC 7.1.1.2]
ND5 (27214825): NADH dehydrogenase subunit 5 [K03883; EC 7.1.1.2]
ND6 (27214801): NADH dehydrogenase subunit 6 [K03884; EC 7.1.1.2]
NDUFS1 (102424238): NADH-ubiquinone oxidoreductase 75 kDa subunit, mitochondrial [K03934; EC 7.1.1.2]
NDUFS2 (102424038): NADH dehydrogenase [ubiquinone] iron-sulfur protein 2, mitochondrial [K03935; EC 7.1.1.2]
NDUFS3 (102417405): NADH dehydrogenase [ubiquinone] iron-sulfur protein 3, mitochondrial [K03936; EC 7.1.1.2]
NDUFS4 (102426889): NADH dehydrogenase [ubiquinone] iron-sulfur protein 4, mitochondrial [K03937]
NDUFS5 (102440837): NADH dehydrogenase [ubiquinone] iron-sulfur protein 5 [K03938]
NDUFS6 (102426533): NADH dehydrogenase [ubiquinone] iron-sulfur protein 6, mitochondrial [K03939]
NDUFS7 (102423828): NADH dehydrogenase [ubiquinone] iron-sulfur protein 7, mitochondrial [K03940; EC 7.1.1.2]
NDUFS8 (102424870): NADH dehydrogenase [ubiquinone] iron-sulfur protein 8, mitochondrial [K03941; EC 7.1.1.2]
NDUFV1 (102426339): NADH dehydrogenase [ubiquinone] flavoprotein 1, mitochondrial isoform X2 [K03942; EC 7.1.1.2]
NDUFV2 (102423274): NADH dehydrogenase [ubiquinone] flavoprotein 2, mitochondrial isoform X1 [K03943; EC 7.1.1.2]
NDUFV3 (102429252): NADH dehydrogenase [ubiquinone] flavoprotein 3, mitochondrial isoform X1 [K03944]
NDUFA1 (102418704): NADH dehydrogenase [ubiquinone] 1 alpha subcomplex subunit 1 [K03945]
NDUFA2 (102425409): NADH dehydrogenase [ubiquinone] 1 alpha subcomplex subunit 2 [K03946]
102428878: NADH dehydrogenase (ubiquinone) 1 alpha subcomplex subunit 3 [K03947]
COXFA4L2 (102418576): NADH dehydrogenase [ubiquinone] 1 alpha subcomplex subunit 4-like 2 [K03948]
COXFA4 (102423248): cytochrome c oxidase subunit NDUFA4 [K03948]
NDUFA5 (102430417): NADH dehydrogenase [ubiquinone] 1 alpha subcomplex subunit 5 [K03949]
NDUFA6 (102421407): NADH dehydrogenase [ubiquinone] 1 alpha subcomplex subunit 6 [K03950]
NDUFA7 (102429063): NADH dehydrogenase [ubiquinone] 1 alpha subcomplex subunit 7 [K03951]
NDUFA8 (102421078): NADH dehydrogenase [ubiquinone] 1 alpha subcomplex subunit 8 [K03952]
NDUFA9 (102420888): NADH dehydrogenase [ubiquinone] 1 alpha subcomplex subunit 9, mitochondrial isoform X1 [K03953]
NDUFA10 (102440646): NADH dehydrogenase [ubiquinone] 1 alpha subcomplex subunit 10, mitochondrial isoform X1 [K03954]
NDUFAB1 (102440573): acyl carrier protein, mitochondrial [K03955]
NDUFA11 (102438041): NADH dehydrogenase [ubiquinone] 1 alpha subcomplex subunit 11 [K03956]
NDUFB1 (102437342): NADH dehydrogenase [ubiquinone] 1 beta subcomplex subunit 1 isoform X2 [K03957]
NDUFB2 (102420558): NADH dehydrogenase [ubiquinone] 1 beta subcomplex subunit 2, mitochondrial [K03958]
NDUFB3 (102437232): NADH dehydrogenase [ubiquinone] 1 beta subcomplex subunit 3 [K03959]
NDUFB4 (102431062): NADH dehydrogenase [ubiquinone] 1 beta subcomplex subunit 4 [K03960]
NDUFB5 (102430690): NADH dehydrogenase [ubiquinone] 1 beta subcomplex subunit 5, mitochondrial [K03961]
NDUFB6 (102438033): NADH dehydrogenase [ubiquinone] 1 beta subcomplex subunit 6 isoform X1 [K03962]
NDUFB7 (102421800): NADH dehydrogenase [ubiquinone] 1 beta subcomplex subunit 7 [K03963]
NDUFB8 (102428004): NADH dehydrogenase [ubiquinone] 1 beta subcomplex subunit 8, mitochondrial [K03964]
NDUFB9 (102423255): NADH dehydrogenase [ubiquinone] 1 beta subcomplex subunit 9 [K03965]
NDUFB10 (102420279): NADH dehydrogenase [ubiquinone] 1 beta subcomplex subunit 10 [K03966]
NDUFC1 (106697030): NADH dehydrogenase [ubiquinone] 1 subunit C1, mitochondrial [K03967]
NDUFC2 (102432739): LOW QUALITY PROTEIN: NADH dehydrogenase [ubiquinone] 1 subunit C2 [K03968]
BDNF (102440705): brain-derived neurotrophic factor isoform X1 [K04355]
CASP8 (102439369): LOW QUALITY PROTEIN: caspase-8 [K04398; EC 3.4.22.61]
CASP9 (102428235): caspase-9 isoform X2 [K04399; EC 3.4.22.62]
MAP3K10 (102428921): mitogen-activated protein kinase kinase kinase 10 isoform X1 [K04418; EC 2.7.11.25]
MAP3K5 (102439932): LOW QUALITY PROTEIN: mitogen-activated protein kinase kinase kinase 5 [K04426; EC 2.7.11.25]
MAP2K7 (102429748): dual specificity mitogen-activated protein kinase kinase 7 isoform X1 [K04431; EC 2.7.12.2]
MAPK9 (102418507): mitogen-activated protein kinase 9 isoform X1 [K04440; EC 2.7.11.24]
MAPK8 (102430582): mitogen-activated protein kinase 8 isoform X1 [K04440; EC 2.7.11.24]
MAPK10 (102437455): mitogen-activated protein kinase 10 isoform X1 [K04440; EC 2.7.11.24]
TP53 (102431418): cellular tumor antigen p53 isoform X2 [K04451]
CREBBP (102424403): CREB-binding protein isoform X4 [K04498; EC 2.3.1.48]
EP300 (102430864): histone acetyltransferase p300 isoform X2 [K04498; EC 2.3.1.48]
HTT (102421627): LOW QUALITY PROTEIN: huntingtin [K04533]
HIP1 (102425423): LOW QUALITY PROTEIN: huntingtin-interacting protein 1 [K04559]
STX1A (102433557): syntaxin-1A [K04560]
SOD2 (102424669): superoxide dismutase [Mn], mitochondrial isoform X1 [K04564; EC 1.15.1.1]
SOD1 (102424909): superoxide dismutase [Cu-Zn] [K04565; EC 1.15.1.1]
GRM5 (102418574): LOW QUALITY PROTEIN: metabotropic glutamate receptor 5 [K04604]
GNAQ (102424688): guanine nucleotide-binding protein G(q) subunit alpha [K04634]
IFT57 (102440078): intraflagellar transport protein 57 [K04638]
CLTA (102420385): clathrin light chain A isoform X1 [K04644]
CLTC (102431381): clathrin heavy chain 1 isoform X1 [K04646]
DCTN1 (102426937): LOW QUALITY PROTEIN: dynactin subunit 1 [K04648]
SP1 (102419937): transcription factor Sp1 [K04684]
KCNJ10 (102440207): ATP-sensitive inward rectifier potassium channel 10 [K05003]
GRIA1 (102421761): glutamate receptor 1 isoform X1 [K05197]
GRIA2 (102441353): glutamate receptor 2 isoform X3 [K05198]
GRIA3 (102438664): glutamate receptor 3 isoform X1 [K05199]
GRIA4 (102426637): glutamate receptor 4 isoform X1 [K05200]
GRIN2B (102433108): glutamate receptor ionotropic, NMDA 2B [K05210]
SLC1A2 (102439705): excitatory amino acid transporter 2 [K05613]
TGM2 (102423230): protein-glutamine gamma-glutamyltransferase 2 isoform X1 [K05625; EC 2.3.2.13]
PLCB1 (102429686): 1-phosphatidylinositol 4,5-bisphosphate phosphodiesterase beta-1 [K05858; EC 3.1.4.11]
PLCB2 (102432440): LOW QUALITY PROTEIN: 1-phosphatidylinositol 4,5-bisphosphate phosphodiesterase beta-2 [K05858; EC 3.1.4.11]
102432706: 1-phosphatidylinositol 4,5-bisphosphate phosphodiesterase beta-1 [K05858; EC 3.1.4.11]
PLCB3 (102438291): 1-phosphatidylinositol 4,5-bisphosphate phosphodiesterase beta-3 [K05858; EC 3.1.4.11]
PLCB4 (102441813): 1-phosphatidylinositol 4,5-bisphosphate phosphodiesterase beta-4 isoform X2 [K05858; EC 3.1.4.11]
VDAC1 (102433336): voltage-dependent anion-selective channel protein 1 [K05862]
SLC25A5 (102423425): ADP/ATP translocase 2 [K05863]
SLC25A31 (102425183): ADP/ATP translocase 4 [K05863]
102426982: solute carrier family 25 (mitochondrial adenine nucleotide translocator), member 4/5/6/31 [K05863]
SLC25A4 (102435956): ADP/ATP translocase 1 [K05863]
102442613: solute carrier family 25 (mitochondrial adenine nucleotide translocator), member 4/5/6/31 [K05863]
CREB1 (102428529): cyclic AMP-responsive element-binding protein 1 isoform X1 [K05870]
HDAC2 (102425617): histone deacetylase 2 isoform X1 [K06067; EC 3.5.1.98]
HDAC1 (102428494): histone deacetylase 1 isoform X1 [K06067; EC 3.5.1.98]
ADRM1 (102419566): proteasomal ubiquitin receptor ADRM1 isoform X1 [K06691]
102442226: 26S proteasome regulatory subunit N13 [K06691]
PSMD9 (102432905): 26S proteasome non-ATPase regulatory subunit 9 [K06693]
PPARGC1A (102417838): peroxisome proliferator-activated receptor gamma coactivator 1-alpha [K07202]
MTOR (102434974): LOW QUALITY PROTEIN: serine/threonine-protein kinase mTOR [K07203; EC 2.7.11.1]
TUBAL3 (102420434): tubulin alpha chain-like 3 [K07374]
102420899: tubulin alpha-3 chain [K07374]
102422314: tubulin alpha-3 chain-like [K07374]
102424990: tubulin alpha-1C chain-like [K07374]
TUBA8 (102425627): tubulin alpha-8 chain isoform X1 [K07374]
102430141: tubulin alpha-1A chain-like [K07374]
TUBA4A (102431002): tubulin alpha-4A chain [K07374]
102431314: tubulin alpha-1D chain [K07374]
102432058: tubulin alpha-1C chain-like [K07374]
102437803: tubulin alpha-1A chain [K07374]
TUBA1B (102438109): tubulin alpha-1B chain [K07374]
102438700: tubulin alpha-1B chain-like [K07374]
102439244: LOW QUALITY PROTEIN: tubulin alpha-1C chain [K07374]
102421884: tubulin beta chain [K07375]
TUBB2B (102423953): LOW QUALITY PROTEIN: tubulin beta-2B chain [K07375]
102424260: tubulin beta chain isoform X2 [K07375]
TUBB6 (102429694): tubulin beta-6 chain isoform X1 [K07375]
TUBB3 (102435200): tubulin beta-3 chain [K07375]
TUBB (102441893): LOW QUALITY PROTEIN: tubulin beta chain [K07375]
TUBB4A (102442712): tubulin beta-4A chain [K07375]
TUBB1 (102442733): tubulin beta-1 chain isoform X2 [K07375]
ULK2 (102440434): serine/threonine-protein kinase ULK2 [K08269; EC 2.7.11.1]
ATG13 (102429007): autophagy-related protein 13 isoform X4 [K08331]
PIK3R4 (102421937): phosphoinositide 3-kinase regulatory subunit 4 isoform X1 [K08333; EC 2.7.11.1]
102417876: beclin-2-like [K08334]
102422056: beclin-2-like [K08334]
BECN1 (102440396): beclin-1 isoform X2 [K08334]
PPARG (102435787): peroxisome proliferator-activated receptor gamma isoform X1 [K08530]
102419640: cytochrome c [K08738]
102420929: cytochrome c [K08738]
102421025: cytochrome c [K08738]
102422013: cytochrome c [K08738]
102424392: cytochrome c [K08738]
102436841: cytochrome c [K08738]
UCP1 (102428319): solute carrier family 25 (mitochondrial uncoupling protein), member 7 [K08769]
ERN1 (102419407): serine/threonine-protein kinase/endoribonuclease IRE1 isoform X1 [K08852; EC 2.7.11.1, 3.1.26.-]
CREB5 (102439961): cyclic AMP-responsive element-binding protein 5 isoform X1 [K09047]
CREB3L1 (102416978): cyclic AMP-responsive element-binding protein 3-like protein 1 isoform X2 [K09048]
CREB3L3 (102421849): cyclic AMP-responsive element-binding protein 3-like protein 3 isoform X1 [K09048]
CREB3 (102427186): cyclic AMP-responsive element-binding protein 3 [K09048]
CREB3L2 (102431250): cyclic AMP-responsive element-binding protein 3-like protein 2 [K09048]
CREB3L4 (102443216): cyclic AMP-responsive element-binding protein 3-like protein 4 isoform X1 [K09048]
REST (102435343): RE1-silencing transcription factor isoform X1 [K09222]
PPIF (102431195): LOW QUALITY PROTEIN: peptidyl-prolyl cis-trans isomerase F, mitochondrial [K09565; EC 5.2.1.8]
BBC3 (102430812): bcl-2-binding component 3 [K10132]
KIF5B (102436848): LOW QUALITY PROTEIN: kinesin-1 heavy chain [K10396; EC 5.6.1.3]
KIF5C (102437778): kinesin heavy chain [K10396; EC 5.6.1.3]
KIF5A (102437811): kinesin heavy chain isoform X1 [K10396; EC 5.6.1.3]
KLC4 (102418806): kinesin light chain 4 [K10407]
KLC3 (102422278): LOW QUALITY PROTEIN: kinesin light chain 3 [K10407]
KLC2 (102434015): kinesin light chain 2 [K10407]
KLC1 (102442234): kinesin light chain 1 isoform X9 [K10407]
DNAH3 (102417778): dynein axonemal heavy chain [K10408]
DNAH11 (102418940): dynein axonemal heavy chain [K10408]
DNAH6 (102419019): dynein axonemal heavy chain [K10408]
DNAH1 (102421278): dynein axonemal heavy chain [K10408]
DNAH12 (102423389): dynein axonemal heavy chain [K10408]
DNAH7 (102429542): dynein axonemal heavy chain [K10408]
DNAH2 (102431725): dynein axonemal heavy chain [K10408]
DNAH10 (102436322): dynein axonemal heavy chain [K10408]
DNAH5 (102436809): dynein axonemal heavy chain [K10408]
DNAH8 (102440762): dynein axonemal heavy chain [K10408]
DNAI1 (102426736): dynein axonemal intermediate chain 1 [K10409]
DNALI1 (102422312): dynein axonemal light intermediate chain 1 [K10410]
DNAL1 (102442080): dynein axonemal light chain 1 [K10411]
DNAL4 (102441401): dynein axonemal light chain 4 [K10412]
DCTN2 (102438117): dynactin subunit 2 isoform X1 [K10424]
DCTN3 (102425058): dynactin subunit 3 isoform X2 [K10425]
102430838: dynactin subunit 3-like isoform X1 [K10425]
DCTN4 (102429089): dynactin subunit 4 [K10426]
DCTN5 (102441489): dynactin subunit 5 isoform X1 [K10427]
DCTN6 (102430487): dynactin subunit 6 [K10428]
SEM1 (102421233): LOW QUALITY PROTEIN: 26S proteasome complex subunit SEM1 [K10881]
DNAI2 (102440577): dynein axonemal intermediate chain 2 [K11143]
NDUFB11 (102441963): NADH dehydrogenase [ubiquinone] 1 beta subcomplex subunit 11, mitochondrial [K11351]
NDUFA12 (102417554): NADH dehydrogenase [ubiquinone] 1 alpha subcomplex subunit 12 [K11352]
NDUFA13 (102419958): NADH dehydrogenase [ubiquinone] 1 alpha subcomplex subunit 13 [K11353]
SIN3A (102418332): paired amphipathic helix protein Sin3a isoform X1 [K11644]
AP2A2 (102426586): LOW QUALITY PROTEIN: AP-2 complex subunit alpha-2 [K11824]
AP2A1 (102436759): LOW QUALITY PROTEIN: AP-2 complex subunit alpha-1 [K11824]
AP2B1 (102441155): AP-2 complex subunit beta isoform X1 [K11825]
AP2M1 (102419259): AP-2 complex subunit mu isoform X1 [K11826]
AP2S1 (102427930): AP-2 complex subunit sigma [K11827]
102442363: AP-2 complex subunit sigma [K11827]
DLG4 (102425018): LOW QUALITY PROTEIN: disks large homolog 4 [K11828]
RCOR1 (102422646): REST corepressor 1 isoform X1 [K11829]
TFAM (102423213): transcription factor A, mitochondrial [K11830]
NRF1 (102422072): nuclear respiratory factor 1 [K11831]
102441234: nuclear respiratory factor 1 [K11831]
VDAC2 (102431583): voltage-dependent anion-selective channel protein 2 [K15040]
VDAC3 (102441962): voltage-dependent anion-selective channel protein 3 isoform X1 [K15041]
ACTR1B (102428011): beta-centractin isoform X1 [K16575]
ACTR1A (102439995): alpha-centractin [K16575]
ACTR10 (102442084): actin-related protein 10 [K16576]
RB1CC1 (102420949): RB1-inducible coiled-coil protein 1 isoform X1 [K17589]
ATG14 (102429937): beclin 1-associated autophagy-related key regulator [K17889]
ATG2B (102423913): autophagy-related protein 2 homolog B [K17906]
ATG2A (102442626): LOW QUALITY PROTEIN: autophagy-related protein 2 homolog A [K17906]
WIPI2 (102433550): WD repeat domain phosphoinositide-interacting protein 2 isoform X2 [K17908]
WIPI1 (102435534): WD repeat domain phosphoinositide-interacting protein 1 isoform X6 [K17908]
AMBRA1 (102431271): activating molecule in BECN1-regulated autophagy protein 1 isoform X4 [K17985]
ATG101 (102429721): autophagy-related protein 101 [K19730]
NRBF2 (102418662): nuclear receptor-binding factor 2 isoform X1 [K21246]

Name of this pathway: Huntington disease - Myotis lucifugus (little brown bat)
KEGG pathway mlf05016
Class: Human Diseases > Neurodegenerative disease

Huntington disease (HD) is an autosomal-dominant neurodegenerative disorder that primarily affects medium spiny striatal neurons (MSN). The symptoms are choreiform, involuntary movements, personality changes and dementia. HD is caused by a CAG repeat expansion in the IT15 gene, which results in a long stretch of polyglutamine (polyQ) close to the amino-terminus of the HD protein huntingtin (Htt). Mutant Htt (mHtt) has effects both in the cytoplasm and in the nucleus. Full-length huntingtin is cleaved by proteases in the cytoplasm, leading to the formation of cytoplasmic and neuritic aggregates. mHtt also alters vesicular transport and recycling, causes cytosolic and mitochondrial Ca2+  overload, triggers endoplasmic reticulum stress through proteasomal dysfunction, and impairs autophagy function, increasing neuronal death susceptibility. N-terminal fragments containing the polyQ strech translocate to the nucleus where they impair transcription and induce neuronal death.
